Streptococcus pyogenes NCTC12060

Carbohydrate-active enzymes of this genome, by CAZy family (locus or protein name [GenBank protein]).
Taxonomy ID: 1314
Lineage: cellular organisms; Bacteria; Bacillati; Bacillota; Bacilli; Lactobacillales; Streptococcaceae; Streptococcus
Glycoside Hydrolases (GH) in 23 proteins; GlycosylTransferases (GT) in 16 proteins; Polysaccharide Lyases (PL) in 3 proteins; Carbohydrate Esterases (CE) in 2 proteins; Carbohydrate-Binding Modules (CBM) in 4 proteins

GH1
  NCTC12060_01565 (LacG) [VED84355.1]
  NCTC12060_01114 (Bgla_2) [VED83929.1]
  NCTC12060_00516 (Bgla_1) [VED83354.1]
  NCTC12060_01285 (GmuD) [VED84097.1]
GH2
  NCTC12060_01276 (LacZ) [VED84088.1]
GH13
  NCTC12060_01701 (DexS) [VED84486.1]
  NCTC12060_01608 (DexB) [VED84397.1]
GH18
  NCTC12060_01471 (EndoS) [VED84268.1]
GH23
  NCTC12060_00899 [VED83717.1]
GH25
  NCTC12060_00537 (Amid_1) [VED83374.1]
GH32
  NCTC12060_01473 (ScrB) [VED84270.1]
GH38
  NCTC12060_01289 (MngB) [VED84101.1]
GH73
  NCTC12060_01030 (LytG) [VED83845.1]
  NCTC12060_00713 (Mur1.2) [VED83543.1]
  NCTC12060_00712 [VED83542.1]
  NCTC12060_01437 (Amid_2) [VED84234.1]
GH77
  NCTC12060_01092 (MalQ) [VED83907.1]
GH84
  NCTC12060_01286 (HyL) [VED84098.1]
GH88
  NCTC12060_00559 (UgL) [VED83395.1]
GH125
  NCTC12060_01288 [VED84100.1]
GH170
  NCTC12060_01113 [VED83928.1]
GHnc
  NCTC12060_01780 (IsaA) [VED84564.1]
GT2
  NCTC12060_00450 (YfdH) [VED83289.1]
  NCTC12060_00645 (fragment) [VED83478.1]
  NCTC12060_00641 (RgpbC) [VED83474.1]
  NCTC12060_00644 (fragment) [VED83477.1]
  NCTC12060_00648 [VED83481.1]
  NCTC12060_01792 (Hasa_1) [VED84576.1]
GT4
  NCTC12060_00455 [VED83294.1]
  NCTC12060_00640 (RgpaC) [VED83473.1]
  NCTC12060_00456 (YwaG) [VED83295.1]
GT28
  NCTC12060_01228 (MurG) [VED84041.1]
GT35
  NCTC12060_01091 (GlgP) [VED83906.1]
GT51
  NCTC12060_01672 (PonA) [VED84459.1]
  NCTC12060_01338 (Pbp1A) [VED84138.1]
  NCTC12060_00125 (PbpD) [VED82975.1]
GT81
  NCTC12060_00485 [VED83323.1]
GT119
  NCTC12060_00544 (FtsW) [VED83381.1]
PL8
  NCTC12060_00804 (HylA) [VED83630.1]
PL12
  NCTC12060_00555 [VED83391.1]
PL16
  NCTC12060_01035 [VED83850.1]
CE4
  NCTC12060_01153 (DeadD) [VED83968.1]
CE9
  NCTC12060_01374 (NagA) [VED84173.1]
CBM41
  NCTC12060_01607 (Pula_2) [VED84396.1]
CBM41+CBM48+GH13
  NCTC12060_01606 (Pula_1) (fragment) [VED84395.1]
CBM50
  NCTC12060_00421 [VED83260.1]